# Protein translocation > nucleus > nucleocytoplasmic transport > cargo receptor activities > import karyopherin (IMB2)

Organism: Cardamine hirsuta
Source: MapMan bin assignment (PLAZA 5.0)

Genes assigned to this bin (1):
- CARHR107250

Identifier: 23.5.1.2.3
Parent bin: Protein translocation > nucleus > nucleocytoplasmic transport > cargo receptor activities
